# Other types of O-glycan biosynthesis - Aythya fuligula (tufted duck)
KEGG pathway aful00514
Organism: Aythya fuligula (tufted duck) (Eukaryotes > Animals > Birds > Anseriformes)
The steps and any description are KEGG's general ones. This genome's genes are matched to them by orthology.
Class: Metabolism > Glycan biosynthesis and metabolism

[Reactions]
* UDP-alpha-D-galactose + Procollagen 5-hydroxy-L-lysine <=> UDP + 5-(D-Galactosyloxy)-L-lysine-procollagen (R03380, EC 2.4.1.50). Catalysed by collagen beta-1,O-galactosyltransferase: COLGALT2 (116491994).
* UDP-N-acetyl-D-galactosamine + [Protein]-L-serine <=> UDP + Tn antigen (R05907, EC 2.4.1.41). Catalysed by polypeptide N-acetylgalactosaminyltransferase: GALNT12 (116486776), GALNT17 (116497158), GALNT14 (116487123), GALNT2 (116487255), GALNT7 (116488681), GALNTL6 (116489132), GALNT8 (116489152), GALNT18 (116489408), GALNT10 (116494647), GALNT16 (116490409), GALNT3 (116490491), GALNT6 (116499985), GALNT13 (116490615), GALNT5 (116490679), GALNT9 (116496004), GALNT15 (116485894), GALNT1 (116486392), GALNT11 (116486550).
* UDP-D-galactose + Tn antigen <=> UDP + Thomsen-Friedenreich antigen (R05908, EC 2.4.1.122). Catalysed by glycoprotein-N-acetylgalactosamine 3-beta-galactosyltransferase: C1GALT1 (116485958); C1GALT1-specific chaperone 1: C1GALT1C1 (116494333).
* Dolichyl phosphate D-mannose + [Protein]-L-serine <=> Dolichyl phosphate + G13027 (R07620, EC 2.4.1.109). Catalysed by dolichyl-phosphate-mannose-protein mannosyltransferase: POMT2 (116489748), POMT1 (116496985).
* UDP-D-xylose + G13051 <=> UDP + G03532 (R09290, EC 2.4.2.42). Catalysed by UDP-D-xylose:beta-D-glucoside alpha-1,3-D-xylosyltransferase: GXYLT1 (116502404), GXYLT2 (116492927).
* GDP-L-fucose + [Protein]-L-serine <=> GDP + G13052 (R09295, EC 2.4.1.221). Catalysed by peptide-O-fucosyltransferase: POFUT2 (116490495), POFUT1 (116495853).
* UDP-N-acetyl-D-glucosamine + G13052 <=> UDP + G13053 (R09296, EC 2.4.1.222). Catalysed by fringe: LFNG (116495399), RFNG (116496547), MFNG (116501050).
* CMP-N-acetylneuraminate + G13054 <=> CMP + G05914 (R09297, EC 2.4.3.6). Catalysed by N-acetyllactosaminide alpha-2,3-sialyltransferase (sialyltransferase 6): ST3GAL3 (116492133).
* CMP-N-acetylneuraminate + G13054 <=> CMP + G10982 (R09298, EC 2.4.3.1). Catalysed by beta-galactoside alpha-2,6-sialyltransferase (sialyltransferase 1): ST6GAL1 (116492346); beta-galactoside alpha-2,6-sialyltransferase (sialyltransferase 2): ST6GAL2 (116502305).
* UDP-D-galactose + G13053 <=> UDP + G13054 (R09299, EC 2.4.1.-). Catalysed by beta-1,4-galactosyltransferase 1: B4GALT1 (116500363); beta-1,4-galactosyltransferase 2: B4GALT2 (116492193); beta-1,4-galactosyltransferase 3: B4GALT3 (116496696).
* UDP-N-acetyl-D-glucosamine + [Protein]-L-serine <=> UDP + G12573 (R09304, EC 2.4.1.255). Catalysed by protein O-GlcNAc transferase: OGT (116494610); EGF domain-specific O-GlcNAc transferase: EOGT (116493207).
* UDP-D-glucose + [Protein]-L-serine <=> UDP + G13051 (R09315, EC 2.4.1.376). Catalysed by EGF-domain serine glucosyl/xylosyltransferase: POGLUT1 (116499011).
* UDP-D-glucose + G13052 <=> UDP + G10981 (R09316, EC 2.4.1.-). Catalysed by UDP-glucose:O-linked fucose beta-1,3-glucosyltransferase: B3GLCT (116498335).
* UDP-D-xylose + G03532 <=> UDP + G10913 (R12637, EC 2.4.2.62). Catalysed by xylosyl alpha-1,3-xylosyltransferase: XXYLT1 (116492402).
